A KEGG organism pathway
Organism: Candidatus Nitrosomarinus catalinensis (Prokaryotes > Archaea > Nitrososphaerota > Nitrosomarinus)
Projected from a reference pathway through KEGG orthologs, so not all of it need apply to this organism.

[Reactions]
(S)-2-Hydroxyglutarate => 2-Oxoglutarate. (S)-2-Hydroxyglutarate + Quinone <=> 2-Oxoglutarate + Hydroquinone (R12217, EC 1.1.5.13). Catalysed by (S)-2-hydroxyglutarate dehydrogenase: NMSP_1317.
Acetoacetyl-CoA => Acetyl-CoA. 2 Acetyl-CoA <=> CoA + Acetoacetyl-CoA (R00238, EC 2.3.1.9). Catalysed by acetyl-CoA C-acetyltransferase: NMSP_0799, NMSP_1574.

This pathway is Lysine degradation - Candidatus Nitrosomarinus catalinensis.
KEGG pathway nct00310
Class: Metabolism > Amino acid metabolism
